# Terpenoid backbone biosynthesis - Pseudomonas fitomaticsae
KEGG pathway pfit00900
Organism: Pseudomonas fitomaticsae (Prokaryotes > Bacteria > other Gammaproteobacteria > Pseudomonas)
Genes are placed on KEGG's reference pathway by orthology. The organism may not use every step.
Class: Metabolism > Metabolism of terpenoids and polyketides

[C5 isoprenoid biosynthesis, non-mevalonate pathway (module M00096, partly present)]
Step 1: D-Glyceraldehyde 3-phosphate + Pyruvate <=> 1-Deoxy-D-xylulose 5-phosphate. Pyruvate + D-Glyceraldehyde 3-phosphate <=> 1-Deoxy-D-xylulose 5-phosphate + CO2 (R05636, EC 2.2.1.7). Catalysed by 1-deoxy-D-xylulose-5-phosphate synthase: dxs (KJY40_10570), dxs (KJY40_26825).
Step 2: 1-Deoxy-D-xylulose 5-phosphate => 2-C-Methyl-D-erythritol 4-phosphate. 2-C-Methyl-D-erythritol 4-phosphate + NADP+ <=> 1-Deoxy-D-xylulose 5-phosphate + NADPH + H+ (R05688, EC 1.1.1.267). Catalysed by 1-deoxy-D-xylulose-5-phosphate reductoisomerase: ispC (KJY40_06715).
Step 3: 2-C-Methyl-D-erythritol 4-phosphate => 4-(Cytidine 5'-diphospho)-2-C-methyl-D-erythritol. 2-C-Methyl-D-erythritol 4-phosphate + CTP <=> 4-(Cytidine 5'-diphospho)-2-C-methyl-D-erythritol + Diphosphate (R05633, EC 2.7.7.60). Catalysed by 2-C-methyl-D-erythritol 4-phosphate cytidylyltransferase: ispD (KJY40_06795).
Step 4: 4-(Cytidine 5'-diphospho)-2-C-methyl-D-erythritol => 2-Phospho-4-(cytidine 5'-diphospho)-2-C-methyl-D-erythritol. 4-(Cytidine 5'-diphospho)-2-C-methyl-D-erythritol + ATP <=> 2-Phospho-4-(cytidine 5'-diphospho)-2-C-methyl-D-erythritol + ADP (R05634, EC 2.7.1.148). Catalysed by 4-diphosphocytidyl-2-C-methyl-D-erythritol kinase: ispE (KJY40_25425).
Step 5: 2-Phospho-4-(cytidine 5'-diphospho)-2-C-methyl-D-erythritol => 2-C-Methyl-D-erythritol 2,4-cyclodiphosphate. 2-Phospho-4-(cytidine 5'-diphospho)-2-C-methyl-D-erythritol <=> 2-C-Methyl-D-erythritol 2,4-cyclodiphosphate + CMP (R05637, EC 4.6.1.12). Catalysed by 2-C-methyl-D-erythritol 2,4-cyclodiphosphate synthase: ispF (KJY40_06815).
Step 6: 2-C-Methyl-D-erythritol 2,4-cyclodiphosphate => 1-Hydroxy-2-methyl-2-butenyl 4-diphosphate. 2-C-Methyl-D-erythritol 2,4-cyclodiphosphate + 2 Reduced ferredoxin <=> 1-Hydroxy-2-methyl-2-butenyl 4-diphosphate + H2O + 2 Oxidized ferredoxin (R08689, EC 1.17.7.1). Catalysed by (E)-4-hydroxy-3-methylbut-2-enyl-diphosphate synthase: ispG (KJY40_10565), ispG (KJY40_24655). Alternatively: 1-Hydroxy-2-methyl-2-butenyl 4-diphosphate + H2O + Oxidized flavodoxin <=> 2-C-Methyl-D-erythritol 2,4-cyclodiphosphate + Reduced flavodoxin (R10859, EC 1.17.7.3). Catalysed by (E)-4-hydroxy-3-methylbut-2-enyl-diphosphate synthase: ispG.
Step 7: 1-Hydroxy-2-methyl-2-butenyl 4-diphosphate => Isopentenyl diphosphate. 1-Hydroxy-2-methyl-2-butenyl 4-diphosphate + 2 Reduced ferredoxin + 2 H+ <=> Isopentenyl diphosphate + 2 Oxidized ferredoxin + H2O (R05884, EC 1.17.7.4). Catalysed by 4-hydroxy-3-methylbut-2-en-1-yl diphosphate reductase: ispH (KJY40_10580), ispH (KJY40_25990).
Step 8: Isopentenyl diphosphate <=> Dimethylallyl diphosphate. Reaction R01123. No gene is listed for this step.

[C10-C20 isoprenoid biosynthesis, bacteria (module M00364, partly present)]
Step 1: Dimethylallyl diphosphate + Isopentenyl diphosphate => Geranyl diphosphate. Dimethylallyl diphosphate + Isopentenyl diphosphate <=> Diphosphate + Geranyl diphosphate (R01658, EC 2.5.1.1). Catalysed by farnesyl diphosphate synthase: KJY40_10585; geranylgeranyl diphosphate synthase, type II: ispA (KJY40_26820).
Step 2: Geranyl diphosphate + Isopentenyl diphosphate => trans,trans-Farnesyl diphosphate. Geranyl diphosphate + Isopentenyl diphosphate <=> Diphosphate + trans,trans-Farnesyl diphosphate (R02003, EC 2.5.1.10). Catalysed by farnesyl diphosphate synthase: KJY40_10585; geranylgeranyl diphosphate synthase, type II: ispA.
Step 3: trans,trans-Farnesyl diphosphate + Isopentenyl diphosphate => Geranylgeranyl diphosphate. trans,trans-Farnesyl diphosphate + Isopentenyl diphosphate <=> Diphosphate + Geranylgeranyl diphosphate (R02061, EC 2.5.1.29). Catalysed by geranylgeranyl diphosphate synthase, type II: ispA.

[Further reactions]
Acetyl-CoA <=> Acetoacetyl-CoA. 2 Acetyl-CoA <=> CoA + Acetoacetyl-CoA (R00238, EC 2.3.1.9). Catalysed by acetyl-CoA C-acetyltransferase: KJY40_04370, KJY40_10045, KJY40_12190, KJY40_15625.
(S)-3-Hydroxy-3-methylglutaryl-CoA => (R)-Mevalonate. (R)-Mevalonate + CoA + 2 NADP+ <=> (S)-3-Hydroxy-3-methylglutaryl-CoA + 2 NADPH + 2 H+ (R02082, EC 1.1.1.34). Catalysed by hydroxymethylglutaryl-CoA reductase (NADPH): KJY40_24520.
trans-Anhydromevalonate 5-phosphate => Isopentenyl phosphate. trans-Anhydromevalonate 5-phosphate <=> Isopentenyl phosphate + CO2 (R12895, EC 4.1.1.126). Catalysed by flavin prenyltransferase: ubiX (KJY40_26685).
1-Hydroxy-2-methyl-2-butenyl 4-diphosphate => Dimethylallyl diphosphate. Dimethylallyl diphosphate + 2 Oxidized ferredoxin + H2O <=> 1-Hydroxy-2-methyl-2-butenyl 4-diphosphate + 2 Reduced ferredoxin + 2 H+ (R08210, EC 1.17.7.4). Catalysed by 4-hydroxy-3-methylbut-2-en-1-yl diphosphate reductase: ispH.
trans,trans-Farnesyl diphosphate => di-trans,poly-cis-Undecaprenyl diphosphate. trans,trans-Farnesyl diphosphate + 8 Isopentenyl diphosphate <=> di-trans,poly-cis-Undecaprenyl diphosphate + 8 Diphosphate (R06447, EC 2.5.1.31). Catalysed by undecaprenyl diphosphate synthase: uppS (KJY40_06705).
trans,trans-Farnesyl diphosphate => all-trans-Octaprenyl diphosphate. trans,trans-Farnesyl diphosphate + 5 Isopentenyl diphosphate <=> all-trans-Octaprenyl diphosphate + 5 Diphosphate (R09248, EC 2.5.1.90). Catalysed by octaprenyl-diphosphate synthase: KJY40_26050.
